Proline degradation in Parviterribacteraceae bacterium J379

Genome GCA_024666565.1 (Actinomycetota); 2 of 2 orthologous groups present.

- AdhE, Succinate-semialdehyde dehydrogenase (COG1012; EC 1.2.1.16): LRS13_00235 (UUY03992.1, 500 aa), LRS13_02635 (UUY06385.1, 283 aa), LRS13_02640 (UUY04449.1, 241 aa), LRS13_02870 (UUY04494.1, 527 aa), LRS13_03325 (UUY04581.1, 519 aa), LRS13_04805 (UUY04854.1, 548 aa), LRS13_07445 (UUY05348.1, 521 aa), LRS13_09220 (UUY05680.1, 486 aa), LRS13_10945 (UUY06001.1, 485 aa), LRS13_14500 (UUY01931.1, 477 aa), LRS13_17965 (UUY02563.1, 524 aa), LRS13_23340 (UUY03569.1, 456 aa), LRS13_23635 (UUY03624.1, 808 aa), LRS13_25215 (UUY03909.1, 498 aa)
- PutA, Proline dehydrogenase (COG0506; EC 1.5.5.2): LRS13_17960 (UUY02562.1, 442 aa)
